Hydrolases: glycosylases (EC 3.2) in the metabolic network seed_Seed85962_1 of Helicobacter pylori (strain ATCC 700392 / 26695) (Campylobacter pylori)

- Methylthioadenosine methylthioribohydrolase (rxn01021): S-methyl-5'-thioadenosine + H2O <=> adenine + 5-(methylsulfanyl)-D-ribose [cytoplasm]. EC 3.2.2.9
